EMBL GEMs Oerskovia turbata NRRL B 8019: Citric Acid Cycle
Organism: Oerskovia turbata NRRL B 8019
14 reactions and 18 genes.
The model file names no subsystems; reactions are grouped by the subsystem or pathway that their identifiers have in BiGG, VMH, KEGG or MetaCyc, so a group may be only a fragment of its pathway.

reaction | equation | compartment | EC | gene rule | PMID
Oxoglutarate dehydrogenase (dihydrolipoamide S-succinyltransferase) | Coenzyme A + S Succinyldihydrolipoamide -> Succinyl-CoA + Dihydrolipoamide | cytosol | 2.3.1.61 | WP_030153099.1 | -
Succinyl-CoA synthetase (ADP-forming) | ATP + Coenzyme A + Succinate <-> ADP + Phosphate + Succinyl-CoA | cytosol | 6.2.1.5 | WP_030150676.1 and WP_030150677.1 | -
Fumarate reductase | 2-Demethylmenaquinol 8 + Fumarate -> 2-Demethylmenaquinone 8 + Succinate | cytosol | 1.3.99.1 | WP_030151474.1 and WP_030151475.1 and WP_030151476.1 and WP_082608862.1 | -
Fumarase | Fumarate + H2O <-> L-Malate | cytosol | 4.2.1.2 | WP_030152119.1 | -
Malate dehydrogenase | L-Malate + Nicotinamide adenine dinucleotide <-> H+ + Nicotinamide adenine dinucleotide - reduced + Oxaloacetate | cytosol | 1.1.1.37 | WP_030150687.1 or WP_030152570.1 or WP_051702780.1 | -
Citrate synthase | Acetyl-CoA + H2O + Oxaloacetate -> Citrate + Coenzyme A + H+ | cytosol | 2.3.3.3 | WP_051702969.1 or WP_084689641.1 | -
Aconitase | Citrate <-> Isocitrate | cytosol | 4.2.1.3 | WP_030152504.1 | -
Isocitrate dehydrogenase (NADP) | Isocitrate + Nicotinamide adenine dinucleotide phosphate <-> 2-Oxoglutarate + CO2 + Nicotinamide adenine dinucleotide phosphate - reduced | cytosol | 1.1.1.42 | WP_030150686.1 | -
2 oxoglutarate decarboxylase | 2-Oxoglutarate + H+ -> CO2 + Succinic semialdehyde | cytosol | 4.1.1.71 | WP_030149982.1 | -
Citrate lyase | Citrate -> Acetate + Oxaloacetate | cytosol | 4.1.3.6 | WP_030150354.1 | -
Malate dehydrogenase (ubiquinone 8 as acceptor) | L-Malate + Ubiquinone-8 -> Oxaloacetate + Ubiquinol-8 | cytosol | - | WP_030151582.1 | -
Malate dehydrogenase (menaquinone 8 as acceptor) | L-Malate + Menaquinone 8 -> Menaquinol 8 + Oxaloacetate | cytosol | - | WP_030151582.1 | -
Fumarate reductase | Fumarate + Menaquinol 8 -> Menaquinone 8 + Succinate | cytosol | - | WP_030151474.1 and WP_030151475.1 and WP_030151476.1 and WP_082608862.1 | -
Succinate dehydrogenase | Flavin adenine dinucleotide reduced + Fumarate -> Flavin adenine dinucleotide oxidized + Succinate | cytosol | 1.3.5.1 | WP_030151474.1 and WP_030151475.1 and WP_030151476.1 and WP_082608862.1 | -

Genes: WP_030152504.1, WP_030153099.1, WP_030150354.1, WP_051702969.1, WP_084689641.1, WP_030151474.1, WP_030151475.1, WP_030151476.1, WP_082608862.1, WP_030152119.1, WP_030150686.1, WP_030150687.1, WP_030152570.1, WP_051702780.1, WP_030151582.1, WP_030149982.1, WP_030150676.1, WP_030150677.1